Pathway: Oxidative phosphorylation - Clostridium innocuum
KEGG pathway ciu00190
Organism: Clostridium innocuum (Prokaryotes > Bacteria > Clostridia > Clostridium)
Projected from a reference pathway through KEGG orthologs, so not all of it need apply to this organism.
Class: Metabolism > Energy metabolism

## Reactions
  Succinate + Quinone => Fumarate + Hydroquinone. Quinone + Succinate <=> Hydroquinone + Fumarate (R02164, EC 1.3.5.1). Catalysed by succinate dehydrogenase membrane anchor subunit: G4D55_02795.

## Other genes on the map
  G4D55_06030: Inorganic pyrophosphatase [K01507; EC 3.6.1.1]
  atpB (G4D55_01225): F-type H+-transporting ATPase subunit a [K02108]
  atpF (G4D55_01235): F-type H+-transporting ATPase subunit b [K02109]
  atpE (G4D55_01230): F-type H+-transporting ATPase subunit c [K02110]
  G4D55_01245: F0F1 ATP synthase subunit alpha [K02111; EC 7.1.2.2, 7.2.2.1]
  atpD (G4D55_01255): F0F1 ATP synthase subunit beta [K02112; EC 7.1.2.2, 7.2.2.1]
  atpH (G4D55_01240): F-type H+-transporting ATPase subunit delta [K02113]
  atpC (G4D55_01260): F-type H+-transporting ATPase subunit epsilon [K02114]
  atpG (G4D55_01250): F-type H+-transporting ATPase subunit gamma [K02115]
  G4D55_13510: V-type ATP synthase subunit A [K02117; EC 7.1.2.2, 7.2.2.1]
  G4D55_00480: putative manganese-dependent inorganic diphosphatase [K15986; EC 3.6.1.1]
  G4D55_06830: putative manganese-dependent inorganic diphosphatase [K15986; EC 3.6.1.1]

## Modules complete in this genome
  F-type ATPase, prokaryotes and chloroplasts (M00157)
